Phenylalanine metabolism in Coprococcus comes ERR1022427
Subsystem of AGORA2 Coprococcus comes ERR1022427, a genome-scale metabolic model of Coprococcus comes ERR1022427, version 2.01. It holds 11 reactions and 13 genes.

- D-Erythrose 4-phosphate + H2O + Phosphoenolpyruvate => 2-Dehydro-3-deoxy-D-arabino-heptonate 7-phosphate + phosphate in the cytosol. 3-deoxy-D-arabino-heptulosonate 7-phosphate synthetase (EC 4.1.2.15), encoded by ERR1022427.contigs.RAST.CDS.1360 and unknown gene and ERR1022427.contigs.RAST.CDS.981. MetaNetX MNXR1486.
- 2-Dehydro-3-deoxy-D-arabino-heptonate 7-phosphate => 3-Dehydroquinate + phosphate in the cytosol. 3-dehydroquinate synthase (EC 4.2.3.4), encoded by ERR1022427.contigs.RAST.CDS.1361. MetaNetX MNXR1594.
- 3-Dehydroquinate => 3-Dehydroshikimate + H2O in the cytosol. 3-dehydroquinate dehydratase, irreversible (EC 4.2.1.10), encoded by ERR1022427.contigs.RAST.CDS.1410. MetaNetX MNXR55233.
- 3-Dehydroshikimate + H+ + NADPH <=> NADP+ + Shikimate in the cytosol. shikimate dehydrogenase (EC 1.1.1.25), encoded by ERR1022427.contigs.RAST.CDS.1408 or ERR1022427.contigs.RAST.CDS.1359. MetaNetX MNXR55917.
- ATP + Shikimate => ADP + H+ + Shikimate 5-phosphate in the cytosol. shikimate kinase (EC 2.7.1.71), encoded by ERR1022427.contigs.RAST.CDS.1403 or ERR1022427.contigs.RAST.CDS.1614. MetaNetX MNXR4842.
- Phosphoenolpyruvate + Shikimate 5-phosphate <=> 5-O-(1-Carboxyvinyl)-3-phosphoshikimate + phosphate in the cytosol. 3-phosphoshikimate 1-carboxyvinyltransferase (EC 2.5.1.19), encoded by ERR1022427.contigs.RAST.CDS.1794. MetaNetX MNXR4464.
- 5-O-(1-Carboxyvinyl)-3-phosphoshikimate => chorismate + phosphate in the cytosol. chorismate synthase (EC 4.2.3.5), encoded by ERR1022427.contigs.RAST.CDS.1343. MetaNetX MNXR1160.
- chorismate => Prephenate in the cytosol. chorismate mutase (EC 5.4.99.5), no gene assigned. MetaNetX MNXR1159.
- L-Arogenate + Oxaloacetate <=> L-aspartate + Prephenate in the cytosol. L-arogenate:2-oxoglutarate aminotransferase (EC 2.6.1.57), encoded by ERR1022427.contigs.RAST.CDS.1156. MetaNetX MNXR8691.
- H+ + Prephenate => CO2 + H2O + keto-phenylpyruvate in the cytosol. prephenate dehydratase (EC 4.2.1.51), encoded by ERR1022427.contigs.RAST.CDS.1375. MetaNetX MNXR4404.
- 2-Oxoglutarate + L-phenylalanine <=> L-glutamate + keto-phenylpyruvate in the cytosol. Phenylalanine Transaminase (EC 2.6.1.1, 2.6.1.42, 2.6.1.5, 2.6.1.57, 2.6.1.58, 2.6.1.9), encoded by ERR1022427.contigs.RAST.CDS.1156 or (unknown gene and ERR1022427.contigs.RAST.CDS.1155). Rhea 25155; KEGG R00694; MetaNetX MNXR102631.